Pathway: Polycyclic aromatic hydrocarbon degradation - Limimaricola variabilis
KEGG pathway lvr00624
Organism: Limimaricola variabilis (Prokaryotes > Bacteria > Alphaproteobacteria > Limimaricola)
Projected from a reference pathway through KEGG orthologs, so not all of it need apply to this organism.
Class: Metabolism > Xenobiotics biodegradation and metabolism

Phthalate degradation, phthalate => protocatechuate (module M00623, complete in this genome)
1. Phthalate => cis-4,5-Dihydroxycyclohexa-1(6),2-diene-1,2-dicarboxylate. Phthalate + Oxygen + NADH + H+ <=> cis-4,5-Dihydroxycyclohexa-1(6),2-diene-1,2-dicarboxylate + NAD+ (R03630, EC 1.14.12.7). Catalysed by phthalate 4,5-dioxygenase: T8T21_19990; phthalate 4,5-dioxygenase reductase component: T8T21_19995.
2. cis-4,5-Dihydroxycyclohexa-1(6),2-diene-1,2-dicarboxylate => 4,5-Dihydroxyphthalate. cis-4,5-Dihydroxycyclohexa-1(6),2-diene-1,2-dicarboxylate + NAD+ <=> 4,5-Dihydroxyphthalate + NADH + H+ (R05275, EC 1.3.1.64). Catalysed by phthalate 4,5-cis-dihydrodiol dehydrogenase: T8T21_20000.
3. 4,5-Dihydroxyphthalate => 3,4-Dihydroxybenzoate. 4,5-Dihydroxyphthalate <=> 3,4-Dihydroxybenzoate + CO2 (R01635, EC 4.1.1.55). Catalysed by 4,5-dihydroxyphthalate decarboxylase: T8T21_20005.

Further reactions
* 3,4-Dihydroxybenzoate => 3-Carboxy-cis,cis-muconate. 3,4-Dihydroxybenzoate + Oxygen <=> 3-Carboxy-cis,cis-muconate (R01631, EC 1.13.11.3). Catalysed by protocatechuate 3,4-dioxygenase, alpha subunit: pcaG (T8T21_16755), pcaG (T8T21_19440); protocatechuate 3,4-dioxygenase, beta subunit: pcaH (T8T21_16750), pcaH (T8T21_19435).
* 4-Hydroxyphthalate => 3-Hydroxybenzoate. 4-Hydroxyphthalate <=> 3-Hydroxybenzoate + CO2 (R05375, EC 4.1.1.55). Catalysed by 4,5-dihydroxyphthalate decarboxylase: T8T21_20005.

Compounds on the reference map, across all species
Catechol; 3,4-Dihydroxybenzoate; 3-Hydroxybenzoate; Salicylate; 3-Carboxy-cis,cis-muconate; 3-(2-Hydroxyphenyl)propanoate; Indanone; Phthalate; Dihydrocoumarin; Naphthalene-1,2-diol; 2-Carboxybenzaldehyde; Phenanthrene-3,4-diol; 1-Hydroxy-2-naphthoate; 3,4-Dihydroxyphthalate; 4,5-Dihydroxyphthalate; (+)-cis-3,4-Dihydrophenanthrene-3,4-diol; 4-Carboxy-2-hydroxymuconate semialdehyde; cis-4,5-Dihydroxycyclohexa-1(6),2-diene-1,2-dicarboxylate; (3S,4R)-3,4-Dihydroxycyclohexa-1,5-diene-1,4-dicarboxylate; Terephthalate; 4-Hydroxyphthalate; Fluoren-9-ol; Fluoren-9-one; Benzo[a]pyrene; Fluorene; 3,4-Dihydroxyfluorene; 2-Hydroxy-4-(1-oxo-1,3-dihydro-2H-inden-2-ylidene)-but-2-enoic acid; 2-Formyl-1-indanone; 3-Hydroxy-1-indanone; (+)-(3S,4R)-cis-3,4-Dihydroxy-3,4-dihydrofluorene; 3,4-Dihydroxy-3,4-dihydro-9-fluorenone; 4-Hydroxy-9-fluorenone; 1,2-Dihydroxyfluorene; 2-Hydroxy-4-(2-oxo-1,3-dihydro-2H-inden-1-ylidene)but-2-enoic acid; 1-Formyl-2-indanone; 2-Indanone; 3-Isochromanone; Phenanthrene; 2-Hydroxy-2H-benzo[h]chromene-2-carboxylate; cis-4-(1'-Hydroxynaphth-2'-yl)-2-oxobut-3-enoate; 1-Hydroxy-2-naphthaldehyde; trans-9(S),10(S)-Dihydrodiolphenanthrene; Phenanthrene-9,10-oxide; 9-Hydroxyphenanthrene; Phenanthrene-1,2-oxide; 1-Phenanthrol; 1-Methoxyphenanthrene; Anthracene; Pyrene; 1-Hydroxypyrene; (3Z)-4-(2-Carboxyphenyl)-2-oxobut-3-enoate; Anthracene-cis-1,2-dihydrodiol; 1,2-Anthracenediol; Anthracene-9,10-dihydrodiol; 9,10-Dihydroxyanthracene; Anthraquinone; 1-Methoxy-2-hydroxyanthracene; 3-(2-Carboxyvinyl)naphthalene-2-carboxylic acid; 4-(3-Hydroxy-2-naphthyl)-2-oxobut-3-enoic acid; 6,7-Benzocoumarin; 3-Hydroxy-2-naphthoate; 2,3-Dihydroxynaphthalene; 3-[6-(Carboxymethylene)cyclohexa-2,4-dien-1-ylidene]-2-oxopropanate; 1,2-Dihydrophthalic acid; 1-Hydro-1,1a-dihydroxy-9-fluorenone; 2,3-Dihydroxy-2'-carboxybiphenyl; 2-Hydroxy-6-oxo-6-(2-carboxyphenyl)-hexa-2,4-dienoate; cis-4,5-Dihydroxy-4,5-dihydropyrene; 4,5-Dihydroxypyrene; Pyrene-4,5-dione; Phenanthrene-4,5-dicarboxylate; Phenanthrene-4-carboxylate; Pyrene-4,5-oxide; trans-4,5-Dihydroxy-4,5-dihydropyrene; cis-3,4-Phenanthrenedihydrodiol-4-carboxylate; Pyrene-1,6-dione; Pyrene-1,8-dione; 1-Methoxypyrene; 1,6-Dimethoxypyrene; 1-Hydroxy-6-methoxypyrene; 1-Methoxypyrene-6,7-oxide; 1,6-Dihydroxypyrene; 1,8-Dihydroxypyrene; 1-Hydroxypyrene-6,7-oxide; 1-Hydroxypyrene-7,8-oxide; Pyrene-1,2-oxide; 1-Pyrenylsulfate; Benzo[a]pyrene-cis-4,5-dihydrodiol; cis-4-(7-Hydroxtpyren-8-yl)-2-oxobut-3-enoate; cis-4-(8-Hydroxypyren-7-yl)-2-oxobut-3-enoate; 7,8-Dihydropyrene-8-carboxylate; 7,8-Dihydropyrene-7-carboxylate; Benzo[a]pyrene-cis-7,8-dihydrodiol; Benzo[a]pyrene-cis-9,10-dihydrodiol; 4,5-Chrysenedicarboxylate; 9,10-Dihydroxybenzo[a]pyrene; 4,5-Dihydroxybenzo[a]pyrene; 11,12-Dihydroxybenzo[a]pyrene; 10-Oxabenzo[def]chrysen-9-one; 5-Chrysenecarboxylate; 4-Chrysenecarboxylate; Benzo[a]pyrene-cis-11,12-dihydrodiol; Benzo[a]pyrene-trans-11,12-dihydrodiol; Benzo[a]pyrene-11,12-epoxide; Phthalate 3,4-cis-dihydrodiol; 4-(2-Hydroxyethoxycarbonyl)benzoate; Poly(ethylene terephthalate)

Modules complete in this genome
* Phthalate degradation, phthalate => protocatechuate (M00623)

Related pathways
* Benzoate degradation; Naphthalene degradation
